Organism: Singulisphaera acidiphila DSM 18658. Proteins placed by automatic annotation (unreviewed entries).

Sub-pathway: L-tryptophan from chorismate
Step 1 of 5: anthranilate synthase (EC 4.1.3.27). Genes: trpE (Sinac_6418, L0DNS1)
  chorismate + L-glutamine = anthranilate + pyruvate + L-glutamate + H(+) [RHEA:21732]
Step 2 of 5: anthranilate phosphoribosyltransferase (EC 2.4.2.18). Genes: trpD (Sinac_5078, L0DK63)
  N-(5-phospho-beta-D-ribosyl)anthranilate + diphosphate = 5-phospho-alpha-D-ribose 1-diphosphate + anthranilate [RHEA:11768]
Step 3 of 5: phosphoribosylanthranilate isomerase (EC 5.3.1.24). Genes: trpF (Sinac_1567, L0DBC9)
  N-(5-phospho-beta-D-ribosyl)anthranilate = 1-(2-carboxyphenylamino)-1-deoxy-D-ribulose 5-phosphate [RHEA:21540]
Step 4 of 5: indole-3-glycerol-phosphate synthase (EC 4.1.1.48). Genes: trpC (Sinac_3701, L0DGL3)
  1-(2-carboxyphenylamino)-1-deoxy-D-ribulose 5-phosphate + H(+) = (1S,2R)-1-C-(indol-3-yl)glycerol 3-phosphate + CO2 + H2O [RHEA:23476]
Step 5 of 5: tryptophan synthase (EC 4.2.1.20). Genes: trpB (Sinac_1333, L0DA28), trpA (Sinac_1331, L0DA56)
  (1S,2R)-1-C-(indol-3-yl)glycerol 3-phosphate + L-serine = D-glyceraldehyde 3-phosphate + L-tryptophan + H2O [RHEA:10532]

Pathway: L-tryptophan biosynthesis (amino-acid biosynthesis) in Singulisphaera acidiphila DSM 18658.
